Organism: Peribacillus simplex. Proteins placed by automatic annotation (unreviewed entries).

Sub-pathway: iminoaspartate from L-aspartate (dehydrogenase route)
Step 1 of 1: aspartate dehydrogenase (EC 1.4.1.21). Genes: nadX (AS888_16055, A0A120GQC8)
  L-aspartate + NAD(+) + H2O = oxaloacetate + NH4(+) + NADH + H(+) [RHEA:11788]
  L-aspartate + NADP(+) + H2O = oxaloacetate + NH4(+) + NADPH + H(+) [RHEA:11784]

Sub-pathway: iminoaspartate from L-aspartate (oxidase route)
Step 1 of 1: L-aspartate oxidase (EC 1.4.3.16). Genes: AS888_07530 (A0A120GNL5)
  L-aspartate + O2 = iminosuccinate + H2O2 [RHEA:25876]

Sub-pathway: nicotinate D-ribonucleotide from nicotinate
Step 1 of 1: nicotinate phosphoribosyltransferase (EC 6.3.4.21). Genes: AS888_15920 (A0A109N083)
  5-phospho-alpha-D-ribose 1-diphosphate + nicotinate + ATP + H2O = nicotinate beta-D-ribonucleotide + ADP + phosphate + diphosphate [RHEA:36163]

Sub-pathway: quinolinate from L-kynurenine
Step 2 of 3: kynureninase (EC 3.7.1.3). Genes: kynU (AS888_18025, A0A125QS53)
  3-hydroxy-L-kynurenine + H2O = 3-hydroxyanthranilate + L-alanine + H(+) [RHEA:25143]
  L-kynurenine + H2O = anthranilate + L-alanine + H(+) [RHEA:16813]
Step 3 of 3: 3-hydroxyanthranilate 3,4-dioxygenase (EC 1.13.11.6). Genes: nbaC (AS888_16485, A0A109N0F8)
  3-hydroxyanthranilate + O2 = (2Z,4Z)-2-amino-3-carboxymuconate 6-semialdehyde [RHEA:17953]

Sub-pathway: quinolinate from iminoaspartate
Step 1 of 1: quinolinate synthase (EC 2.5.1.72). Genes: nadA (AS888_07520, A0A109MUY1)
  iminosuccinate + dihydroxyacetone phosphate = quinolinate + phosphate + 2 H2O + H(+) [RHEA:25888]

Sub-pathway: nicotinate D-ribonucleotide from quinolinate
Step 1 of 1: nicotinate-nucleotide diphosphorylase (carboxylating) (EC 2.4.2.19). Genes: AS888_07525 (A0A109MUX7)
  nicotinate beta-D-ribonucleotide + CO2 + diphosphate = quinolinate + 5-phospho-alpha-D-ribose 1-diphosphate + 2 H(+) [RHEA:12733]

Sub-pathway: deamido-NAD(+) from nicotinate D-ribonucleotide
Step 1 of 1: nicotinate-nucleotide adenylyltransferase (EC 2.7.7.18). Genes: nadD (AS888_10420, A0A109MS19), nadD (AS888_07075, A0A120GPC5)
  nicotinate beta-D-ribonucleotide + ATP + H(+) = deamido-NAD(+) + diphosphate [RHEA:22860]

Sub-pathway: NAD(+) from deamido-NAD(+) (ammonia route)
Step 1 of 1: NAD(+) synthase (EC 6.3.1.5). Genes: nadE (AS888_15915, A0A109N0B1)
  deamido-NAD(+) + NH4(+) + ATP = AMP + diphosphate + NAD(+) + H(+) [RHEA:21188]

Pathway: NAD(+) biosynthesis (cofactor biosynthesis) in Peribacillus simplex.
